# Lysosome - Typha angustifolia (narrow-leaf cattail)
KEGG pathway tang04142
Organism: Typha angustifolia (narrow-leaf cattail) (Eukaryotes > Plants > Monocots > Cattail family)
Projected from a reference pathway through KEGG orthologs, so not all of it need apply to this organism.
Only part of this genome's gene assignments is listed here.
Class: Cellular Processes > Transport and catabolism

Lysosomes are membrane-delimited organelles in animal cells serving as the cell's main digestive compartment to which all sorts of macromolecules are delivered for degradation. They contain more than 40 hydrolases in an acidic environment (pH of about 5). After synthesis in the ER, lysosomal enzymes are decorated with mannose-6-phosphate residues, which are recognized by mannose-6-phosphate receptors in the trans-Golgi network. They are packaged into clathrin-coated vesicles and are transported to late endosomes. Substances for digestion are acquired by the lysosomes via a series of processes including endocytosis, phagocytosis, and autophagy.

## Genes
  140770146: alpha-L-fucosidase [K01206; EC 3.2.1.51]
  140776634: cathepsin B [K01363; EC 3.4.22.1]
  140778716: cathepsin H [K01366; EC 3.4.22.16]
  140762873: N4-(beta-N-acetylglucosaminyl)-L-asparaginase [K01444; EC 3.5.1.26]
  140764976: V-type H+-transporting ATPase subunit d [K02146]
  140771254: V-type H+-transporting ATPase subunit C [K02148]
  140773659: V-type H+-transporting ATPase subunit D [K02149]
  140770318: V-type proton ATPase subunit E-like [K02150]
  140779543: V-type H+-transporting ATPase subunit F [K02151]
  140774253: V-type proton ATPase subunit G-like [K02152]
  140766407: V-type proton ATPase subunit C1-like [K02155]
  140772381: V-type proton ATPase 16 kDa proteolipid subunit [K02155]
  140775187: V-type proton ATPase subunit C1-like [K02155]
  140763640: chloride channel protein CLC-b-like [K05016]
  140765116: serine/threonine-protein kinase mTOR [K07203; EC 2.7.11.1]
  140775527: regulatory associated protein of mTOR [K07204]
  140768098: ras-related protein Rab7-like [K07897; EC 3.6.5.2]
  140763417: target of rapamycin complex subunit LST8 [K08266]
  140761856: vesicle-associated membrane protein 721-like [K08515]
  140778399: vesicle-associated membrane protein 711-like isoform X1 [K08515]
  140779527: uncharacterized protein [K11137]
  140763796: AP-2 complex subunit mu-1 [K11826]
  140762913: AP-2 complex subunit sigma-1 [K11827]
  140769626: beta-galactosidase [K12309; EC 3.2.1.23]
  140772653: uncharacterized protein [K12382]
  140758413: cystinosin [K12386]
  140777569: AP-1 complex subunit gamma-1 [K12391]
  140771213: AP-1 complex subunit mu [K12393]
  140773146: AP-3 complex subunit delta [K12396]
  140776660: AP-3 complex subunit beta [K12397]
  140773685: AP-3 complex subunit sigma [K12399]
  140771619: AP-4 complex subunit epsilon-1 [K12400]
  140760574: AP-4 complex subunit mu-1 [K12402]
  140770496: AP-4 complex subunit sigma-1 [K12403]
  140763385: protein NRT1/PTR FAMILY 8.3-like isoform X1 [K14638]
  140773803: protein NRT1/PTR FAMILY 8.3-like isoform X1 [K14638]
  140766553: biogenesis of lysosome-related organelles complex 1 subunit 2 [K16750]
  140758768: vacuolar protein sorting-associated protein 35 [K18468]
  140770053: uncharacterized protein [K19022]
  140776617: AP-5 complex subunit mu [K19023]
  140772484: uncharacterized protein [K19025]
  140768139: uncharacterized protein isoform X1 [K19026]
  140769912: uncharacterized protein [K19027]
  140780129: vacuolar protein sorting-associated protein 11 [K20179]
  140770887: vacuolar protein sorting-associated protein 16 [K20180]
  140771924: vacuolar protein sorting-associated protein 18 [K20181]
  140762720: vacuolar protein sorting-associated protein 33A [K20182]
  140773463: Vam6/Vps39-like protein vacuolar protein sorting-associated protein 39 [K20183]
  140770547: vacuolar protein sorting-associated protein 41 [K20184]
  140776149: biogenesis of lysosome-related organelles complex 1 subunit 1 [K20185]
  140767409: uncharacterized protein isoform X1 [K20403]
  140759362: KxDL motif-containing protein 1 [K20818]
  140766848: rabconnectin-3a [K24155]
  140764667: rabconnectin-3b [K24738]
